CDP-diacylglycerol biosynthesis in Chryseobacterium nematophagum

Class: Phospholipid metabolism. Proteins placed by automatic annotation (unreviewed entries).

Sub-pathway: CDP-diacylglycerol from sn-glycerol 3-phosphate
Step 3 of 3: phosphatidate cytidylyltransferase (EC 2.7.7.41). Genes: D1632_03135 (A0A3M7LE09)
  a 1,2-diacyl-sn-glycero-3-phosphate + CTP + H(+) = a CDP-1,2-diacyl-sn-glycerol + diphosphate [RHEA:16229]
